Organism: Chondrus crispus
Source: MapMan bin assignment (Mercator4 X4, Ensembl Plants 39)

Ubiquinone (5):
- CHC_T00002263001 (hypothetical protein)
- CHC_T00005416001 (hypothetical protein)
- CHC_T00006372001 (hypothetical protein)
- CHC_T00007491001 (hypothetical protein)
- preA (prenyl transferase)

Plastoquinone (2):
CHC_T00000930001 CHC_T00009101001

Accessory proteins (3):
CHC_T00007809001, CHC_T00007904001, CHC_T00007963001

MapMan bin: Coenzyme metabolism > prenylquinone synthesis
Identifier: 7.8
Parent bin: Coenzyme metabolism
Child terms with annotated genes: Coenzyme metabolism > prenylquinone synthesis > ubiquinone synthesis (5); Coenzyme metabolism > prenylquinone synthesis > plastoquinone synthesis (2); Coenzyme metabolism > prenylquinone synthesis > accessory proteins (3)
